Tetrahydrofolate biosynthesis in Staphylococcus pseudintermedius

Class: Cofactor biosynthesis. Proteins placed by automatic annotation (unreviewed entries).

Sub-pathway: 2-amino-4-hydroxy-6-hydroxymethyl-7,8-dihydropteridine diphosphate from 7,8-dihydroneopterin triphosphate
Step 3 of 4: dihydroneopterin aldolase (EC 4.1.2.25); 7,8-dihydroneopterin epimerase (EC 5.1.99.8). Genes: folB (EGV54_11945, A0A2A4EEV6)
  7,8-dihydroneopterin = 6-hydroxymethyl-7,8-dihydropterin + glycolaldehyde [RHEA:10540]
  7,8-dihydroneopterin = 7,8-dihydromonapterin [RHEA:45328]
Step 4 of 4: 2-amino-4-hydroxy-6-hydroxymethyldihydropteridine diphosphokinase (EC 2.7.6.3). Genes: folK (EGV54_11950, A0A2A4EEL1)
  6-hydroxymethyl-7,8-dihydropterin + ATP = (7,8-dihydropterin-6-yl)methyl diphosphate + AMP + H(+) [RHEA:11412]

Sub-pathway: 7,8-dihydrofolate from 2-amino-4-hydroxy-6-hydroxymethyl-7,8-dihydropteridine diphosphate and 4-aminobenzoate
Step 1 of 2: dihydropteroate synthase (EC 2.5.1.15). Genes: folP (EGV54_11940, A0A3D8ZDR1)
  (7,8-dihydropterin-6-yl)methyl diphosphate + 4-aminobenzoate = 7,8-dihydropteroate + diphosphate [RHEA:19949]

Sub-pathway: 5,6,7,8-tetrahydrofolate from 7,8-dihydrofolate
Step 1 of 1: dihydrofolate reductase (EC 1.5.1.3). Genes: dfrG (EGV54_13730, B5BLW0), EGV54_00940 (A0A166QI57)
  (6S)-5,6,7,8-tetrahydrofolate + NADP(+) = 7,8-dihydrofolate + NADPH + H(+) [RHEA:15009]
